Organism: Raphanus sativus
Source: PlantRegMap (part 2 of 2)
Method: promoter motif matches that lie in conserved elements or pass the FunTFBS conservation filter

Targets with a motif in a conserved element, continued:
Rsa1.0_00401.1_g00005.1 Rsa1.0_06677.1_g00004.1 Rsa1.0_02222.1_g00016.1 Rsa1.0_01182.1_g00002.1 Rsa1.0_00339.1_g00007.1 Rsa1.0_00010.1_g00005.1 Rsa1.0_00351.1_g00011.1 Rsa1.0_02966.1_g00005.1 Rsa1.0_01493.1_g00002.1 Rsa1.0_00491.1_g00013.1 Rsa1.0_01729.1_g00014.1 Rsa1.0_01977.1_g00007.1 Rsa1.0_01386.1_g00003.1 Rsa1.0_01322.1_g00003.1 Rsa1.0_00197.1_g00024.1 Rsa1.0_05189.1_g00003.1 Rsa1.0_00305.1_g00005.1 Rsa1.0_00530.1_g00003.1 Rsa1.0_01595.1_g00003.1 Rsa1.0_00915.1_g00007.1 Rsa1.0_01172.1_g00007.1 Rsa1.0_00727.1_g00006.1 Rsa1.0_01352.1_g00006.1 Rsa1.0_00237.1_g00002.1 Rsa1.0_00302.1_g00021.1
Rsa1.0_00031.1_g00041.1 Rsa1.0_00426.1_g00014.1 Rsa1.0_00991.1_g00013.1 Rsa1.0_00025.1_g00024.1 Rsa1.0_05235.1_g00001.1 Rsa1.0_01018.1_g00004.1 Rsa1.0_00985.1_g00010.1 Rsa1.0_03925.1_g00001.1 Rsa1.0_03545.1_g00005.1 Rsa1.0_00464.1_g00012.1 Rsa1.0_04183.1_g00005.1 Rsa1.0_04747.1_g00003.1 Rsa1.0_00273.1_g00048.1 Rsa1.0_00134.1_g00038.1 Rsa1.0_00157.1_g00010.1 Rsa1.0_01281.1_g00010.1 Rsa1.0_00903.1_g00001.1 Rsa1.0_02222.1_g00003.1 Rsa1.0_03545.1_g00004.1 Rsa1.0_00056.1_g00067.1 Rsa1.0_00005.1_g00005.1 Rsa1.0_00322.1_g00005.1 Rsa1.0_00526.1_g00010.1 Rsa1.0_01101.1_g00008.1 Rsa1.0_00722.1_g00011.1
Rsa1.0_00543.1_g00014.1 Rsa1.0_00812.1_g00003.1 Rsa1.0_00079.1_g00035.1 Rsa1.0_01489.1_g00003.1 Rsa1.0_05052.1_g00001.1 Rsa1.0_00273.1_g00009.1 Rsa1.0_00030.1_g00031.1 Rsa1.0_00190.1_g00026.1 Rsa1.0_00476.1_g00007.1 Rsa1.0_00096.1_g00028.1 Rsa1.0_00165.1_g00006.1 Rsa1.0_00544.1_g00007.1 Rsa1.0_00341.1_g00039.1 Rsa1.0_04097.1_g00002.1 Rsa1.0_05767.1_g00001.1 Rsa1.0_01472.1_g00003.1 Rsa1.0_00092.1_g00034.1 Rsa1.0_00546.1_g00020.1 Rsa1.0_00893.1_g00012.1 Rsa1.0_03724.1_g00002.1 Rsa1.0_02173.1_g00007.1 Rsa1.0_00913.1_g00001.1 Rsa1.0_00230.1_g00017.1 Rsa1.0_00396.1_g00007.1 Rsa1.0_01286.1_g00002.1
Rsa1.0_00860.1_g00007.1 Rsa1.0_00376.1_g00001.1 Rsa1.0_00944.1_g00001.1 Rsa1.0_02204.1_g00002.1 Rsa1.0_06247.1_g00001.1 Rsa1.0_00175.1_g00010.1 Rsa1.0_00353.1_g00005.1 Rsa1.0_05070.1_g00001.1 Rsa1.0_00018.1_g00067.1 Rsa1.0_00034.1_g00020.1 Rsa1.0_03502.1_g00005.1 Rsa1.0_05586.1_g00003.1 Rsa1.0_05123.1_g00003.1 Rsa1.0_03860.1_g00004.1 Rsa1.0_00217.1_g00009.1 Rsa1.0_00394.1_g00026.1 Rsa1.0_00007.1_g00029.1 Rsa1.0_00087.1_g00026.1 Rsa1.0_00251.1_g00007.1 Rsa1.0_02161.1_g00008.1 Rsa1.0_00596.1_g00007.1 Rsa1.0_00268.1_g00012.1 Rsa1.0_02365.1_g00009.1 Rsa1.0_00525.1_g00012.1 Rsa1.0_00369.1_g00018.1
Rsa1.0_06044.1_g00001.1 Rsa1.0_01696.1_g00009.1 Rsa1.0_00297.1_g00011.1 Rsa1.0_00872.1_g00007.1 Rsa1.0_00342.1_g00019.1 Rsa1.0_01717.1_g00003.1 Rsa1.0_00699.1_g00001.1 Rsa1.0_02389.1_g00006.1 Rsa1.0_02753.1_g00001.1 Rsa1.0_01405.1_g00013.1 Rsa1.0_00720.1_g00017.1 Rsa1.0_00576.1_g00017.1 Rsa1.0_02034.1_g00006.1 Rsa1.0_02707.1_g00008.1 Rsa1.0_01603.1_g00009.1 Rsa1.0_03410.1_g00004.1 Rsa1.0_00556.1_g00013.1 Rsa1.0_00149.1_g00019.1 Rsa1.0_00011.1_g00033.1 Rsa1.0_00104.1_g00035.1 Rsa1.0_06952.1_g00001.1 Rsa1.0_00948.1_g00005.1 Rsa1.0_00807.1_g00007.1 Rsa1.0_01621.1_g00002.1 Rsa1.0_00071.1_g00028.1
Rsa1.0_05322.1_g00001.1 Rsa1.0_00350.1_g00011.1 Rsa1.0_00129.1_g00023.1 Rsa1.0_03953.1_g00001.1 Rsa1.0_01148.1_g00010.1 Rsa1.0_02213.1_g00003.1 Rsa1.0_00635.1_g00006.1 Rsa1.0_00280.1_g00027.1 Rsa1.0_00689.1_g00007.1 Rsa1.0_01081.1_g00002.1 Rsa1.0_00842.1_g00007.1 Rsa1.0_03037.1_g00005.1 Rsa1.0_02051.1_g00001.1 Rsa1.0_01282.1_g00005.1 Rsa1.0_01113.1_g00001.1 Rsa1.0_01308.1_g00009.1 Rsa1.0_00806.1_g00006.1 Rsa1.0_01591.1_g00009.1 Rsa1.0_00509.1_g00001.1 Rsa1.0_00646.1_g00005.1 Rsa1.0_02209.1_g00005.1 Rsa1.0_04405.1_g00003.1 Rsa1.0_01492.1_g00008.1 Rsa1.0_05766.1_g00001.1 Rsa1.0_00663.1_g00011.1
Rsa1.0_00131.1_g00013.1 Rsa1.0_06408.1_g00002.1 Rsa1.0_00055.1_g00056.1 Rsa1.0_04422.1_g00003.1 Rsa1.0_00689.1_g00006.1 Rsa1.0_00192.1_g00004.1 Rsa1.0_02573.1_g00008.1 Rsa1.0_00303.1_g00006.1 Rsa1.0_03168.1_g00005.1 Rsa1.0_04161.1_g00001.1 Rsa1.0_03774.1_g00004.1 Rsa1.0_02161.1_g00003.1 Rsa1.0_03444.1_g00003.1 Rsa1.0_02160.1_g00002.1 Rsa1.0_00198.1_g00038.1 Rsa1.0_01442.1_g00004.1 Rsa1.0_06701.1_g00001.1 Rsa1.0_01440.1_g00009.1 Rsa1.0_00657.1_g00001.1 Rsa1.0_00165.1_g00011.1 Rsa1.0_00773.1_g00004.1 Rsa1.0_02955.1_g00004.1 Rsa1.0_01513.1_g00004.1 Rsa1.0_01739.1_g00004.1 Rsa1.0_00320.1_g00006.1
Rsa1.0_01046.1_g00005.1 Rsa1.0_03068.1_g00002.1 Rsa1.0_00082.1_g00031.1 Rsa1.0_00131.1_g00057.1 Rsa1.0_01326.1_g00009.1 Rsa1.0_00635.1_g00011.1 Rsa1.0_02505.1_g00007.1 Rsa1.0_00027.1_g00023.1 Rsa1.0_01081.1_g00029.1 Rsa1.0_00124.1_g00004.1 Rsa1.0_01410.1_g00005.1 Rsa1.0_04079.1_g00005.1 Rsa1.0_00740.1_g00011.1 Rsa1.0_00507.1_g00013.1 Rsa1.0_00708.1_g00004.1 Rsa1.0_02331.1_g00004.1 Rsa1.0_01874.1_g00005.1 Rsa1.0_00628.1_g00024.1 Rsa1.0_04470.1_g00002.1 Rsa1.0_04184.1_g00003.1 Rsa1.0_00218.1_g00025.1 Rsa1.0_00003.1_g00045.1 Rsa1.0_00804.1_g00006.1 Rsa1.0_00782.1_g00014.1 Rsa1.0_00069.1_g00037.1
Rsa1.0_02220.1_g00004.1 Rsa1.0_00196.1_g00009.1 Rsa1.0_00089.1_g00059.1 Rsa1.0_03670.1_g00001.1 Rsa1.0_05603.1_g00003.1 Rsa1.0_00146.1_g00027.1 Rsa1.0_02866.1_g00003.1 Rsa1.0_00077.1_g00012.1 Rsa1.0_01068.1_g00008.1 Rsa1.0_00064.1_g00019.1 Rsa1.0_01836.1_g00005.1 Rsa1.0_01156.1_g00001.1 Rsa1.0_03113.1_g00003.1 Rsa1.0_03067.1_g00003.1 Rsa1.0_01330.1_g00009.1 Rsa1.0_06803.1_g00002.1 Rsa1.0_00837.1_g00002.1 Rsa1.0_00921.1_g00006.1 Rsa1.0_00146.1_g00025.1 Rsa1.0_00169.1_g00018.1 Rsa1.0_01134.1_g00016.1 Rsa1.0_00065.1_g00033.1 Rsa1.0_03181.1_g00004.1 Rsa1.0_00629.1_g00011.1 Rsa1.0_05217.1_g00003.1
Rsa1.0_00284.1_g00015.1 Rsa1.0_02220.1_g00007.1 Rsa1.0_00128.1_g00035.1 Rsa1.0_05579.1_g00003.1 Rsa1.0_00108.1_g00077.1 Rsa1.0_00720.1_g00013.1 Rsa1.0_03752.1_g00003.1 Rsa1.0_00456.1_g00009.1 Rsa1.0_00220.1_g00024.1 Rsa1.0_00104.1_g00044.1 Rsa1.0_00078.1_g00008.1 Rsa1.0_00030.1_g00041.1 Rsa1.0_00286.1_g00009.1 Rsa1.0_00065.1_g00067.1 Rsa1.0_00806.1_g00004.1 Rsa1.0_01119.1_g00002.1 Rsa1.0_01434.1_g00012.1 Rsa1.0_00605.1_g00017.1 Rsa1.0_00016.1_g00077.1 Rsa1.0_00026.1_g00011.1 Rsa1.0_00198.1_g00040.1 Rsa1.0_02777.1_g00007.1 Rsa1.0_02754.1_g00004.1 Rsa1.0_00841.1_g00011.1 Rsa1.0_00925.1_g00007.1
Rsa1.0_02257.1_g00006.1 Rsa1.0_01733.1_g00007.1 Rsa1.0_01281.1_g00003.1 Rsa1.0_04563.1_g00004.1 Rsa1.0_00286.1_g00010.1 Rsa1.0_00414.1_g00022.1 Rsa1.0_00082.1_g00016.1 Rsa1.0_00947.1_g00003.1 Rsa1.0_00066.1_g00011.1 Rsa1.0_00087.1_g00069.1 Rsa1.0_00107.1_g00004.1 Rsa1.0_00716.1_g00003.1 Rsa1.0_05572.1_g00003.1 Rsa1.0_02803.1_g00009.1 Rsa1.0_01425.1_g00004.1 Rsa1.0_05726.1_g00002.1 Rsa1.0_00284.1_g00020.1 Rsa1.0_06566.1_g00003.1 Rsa1.0_00130.1_g00026.1 Rsa1.0_01355.1_g00013.1 Rsa1.0_00025.1_g00004.1 Rsa1.0_04220.1_g00002.1 Rsa1.0_04952.1_g00001.1 Rsa1.0_03668.1_g00002.1 Rsa1.0_00415.1_g00012.1
Rsa1.0_00339.1_g00019.1 Rsa1.0_03561.1_g00002.1 Rsa1.0_02319.1_g00006.1 Rsa1.0_00003.1_g00046.1 Rsa1.0_00039.1_g00001.1 Rsa1.0_00096.1_g00023.1 Rsa1.0_00179.1_g00012.1 Rsa1.0_00270.1_g00004.1 Rsa1.0_02314.1_g00004.1 Rsa1.0_00427.1_g00004.1 Rsa1.0_00582.1_g00007.1 Rsa1.0_00980.1_g00003.1 Rsa1.0_00192.1_g00041.1 Rsa1.0_04941.1_g00003.1 Rsa1.0_04315.1_g00006.1 Rsa1.0_02311.1_g00001.1 Rsa1.0_00896.1_g00001.1 Rsa1.0_01587.1_g00006.1 Rsa1.0_00437.1_g00002.1 Rsa1.0_03412.1_g00004.1 Rsa1.0_00632.1_g00023.1 Rsa1.0_03572.1_g00003.1 Rsa1.0_00308.1_g00004.1 Rsa1.0_00173.1_g00008.1 Rsa1.0_04219.1_g00001.1
Rsa1.0_01235.1_g00005.1 Rsa1.0_00657.1_g00013.1 Rsa1.0_04223.1_g00004.1 Rsa1.0_00045.1_g00037.1 Rsa1.0_00526.1_g00011.1 Rsa1.0_03393.1_g00002.1 Rsa1.0_00688.1_g00010.1 Rsa1.0_04975.1_g00001.1 Rsa1.0_00972.1_g00004.1 Rsa1.0_01207.1_g00005.1 Rsa1.0_01088.1_g00002.1 Rsa1.0_00293.1_g00012.1 Rsa1.0_00093.1_g00031.1 Rsa1.0_00062.1_g00034.1 Rsa1.0_00122.1_g00010.1 Rsa1.0_00009.1_g00015.1 Rsa1.0_06613.1_g00001.1 Rsa1.0_05979.1_g00002.1 Rsa1.0_06402.1_g00001.1 Rsa1.0_00820.1_g00007.1 Rsa1.0_03190.1_g00004.1 Rsa1.0_00416.1_g00016.1 Rsa1.0_03019.1_g00002.1 Rsa1.0_01300.1_g00002.1 Rsa1.0_00040.1_g00019.1
Rsa1.0_00623.1_g00018.1 Rsa1.0_01541.1_g00001.1 Rsa1.0_01517.1_g00003.1 Rsa1.0_00731.1_g00004.1 Rsa1.0_00759.1_g00002.1 Rsa1.0_03631.1_g00006.1 Rsa1.0_01221.1_g00005.1 Rsa1.0_00762.1_g00008.1 Rsa1.0_00056.1_g00003.1 Rsa1.0_00030.1_g00053.1 Rsa1.0_00167.1_g00004.1 Rsa1.0_00128.1_g00010.1 Rsa1.0_00095.1_g00008.1 Rsa1.0_00327.1_g00022.1 Rsa1.0_03302.1_g00005.1 Rsa1.0_00191.1_g00032.1 Rsa1.0_00052.1_g00025.1 Rsa1.0_00087.1_g00107.1 Rsa1.0_00294.1_g00004.1 Rsa1.0_05544.1_g00004.1 Rsa1.0_01581.1_g00002.1 Rsa1.0_00997.1_g00005.1 Rsa1.0_00088.1_g00035.1 Rsa1.0_01128.1_g00008.1 Rsa1.0_00545.1_g00010.1
Rsa1.0_00213.1_g00007.1 Rsa1.0_04101.1_g00001.1 Rsa1.0_01409.1_g00009.1 Rsa1.0_00050.1_g00007.1 Rsa1.0_00165.1_g00003.1 Rsa1.0_02852.1_g00002.1 Rsa1.0_00690.1_g00006.1 Rsa1.0_06019.1_g00003.1 Rsa1.0_00107.1_g00059.1 Rsa1.0_00916.1_g00006.1 Rsa1.0_05410.1_g00003.1 Rsa1.0_00639.1_g00007.1 Rsa1.0_02388.1_g00002.1 Rsa1.0_04470.1_g00001.1 Rsa1.0_00923.1_g00008.1 Rsa1.0_00917.1_g00003.1 Rsa1.0_01753.1_g00007.1 Rsa1.0_00175.1_g00006.1 Rsa1.0_01315.1_g00007.1 Rsa1.0_01234.1_g00009.1 Rsa1.0_01077.1_g00008.1 Rsa1.0_01156.1_g00004.1 Rsa1.0_06248.1_g00001.1 Rsa1.0_01403.1_g00005.1 Rsa1.0_00031.1_g00027.1
Rsa1.0_00999.1_g00001.1 Rsa1.0_02101.1_g00005.1 Rsa1.0_00115.1_g00010.1 Rsa1.0_05545.1_g00005.1 Rsa1.0_03811.1_g00001.1 Rsa1.0_00116.1_g00024.1 Rsa1.0_05173.1_g00003.1 Rsa1.0_02944.1_g00002.1 Rsa1.0_00627.1_g00004.1 Rsa1.0_03774.1_g00005.1 Rsa1.0_01992.1_g00005.1 Rsa1.0_00123.1_g00039.1 Rsa1.0_01987.1_g00007.1 Rsa1.0_02043.1_g00006.1 Rsa1.0_03572.1_g00005.1 Rsa1.0_00212.1_g00006.1 Rsa1.0_01844.1_g00003.1 Rsa1.0_05998.1_g00002.1 Rsa1.0_00073.1_g00014.1 Rsa1.0_01789.1_g00003.1 Rsa1.0_00254.1_g00003.1 Rsa1.0_00375.1_g00007.1 Rsa1.0_01791.1_g00005.1 Rsa1.0_00055.1_g00037.1 Rsa1.0_00251.1_g00009.1
Rsa1.0_00385.1_g00005.1 Rsa1.0_01662.1_g00009.1 Rsa1.0_01121.1_g00008.1 Rsa1.0_03117.1_g00002.1 Rsa1.0_01985.1_g00004.1 Rsa1.0_01355.1_g00008.1 Rsa1.0_00006.1_g00054.1 Rsa1.0_00142.1_g00021.1 Rsa1.0_00047.1_g00035.1 Rsa1.0_00053.1_g00042.1 Rsa1.0_00365.1_g00015.1 Rsa1.0_00618.1_g00005.1 Rsa1.0_00104.1_g00002.1 Rsa1.0_00123.1_g00035.1 Rsa1.0_00005.1_g00023.1 Rsa1.0_00624.1_g00008.1 Rsa1.0_00543.1_g00013.1 Rsa1.0_00071.1_g00054.1 Rsa1.0_00394.1_g00011.1 Rsa1.0_04399.1_g00003.1 Rsa1.0_00851.1_g00010.1 Rsa1.0_01568.1_g00002.1 Rsa1.0_04045.1_g00003.1 Rsa1.0_01719.1_g00009.1 Rsa1.0_01734.1_g00002.1
Rsa1.0_03378.1_g00005.1 Rsa1.0_00111.1_g00070.1 Rsa1.0_01485.1_g00002.1 Rsa1.0_00005.1_g00015.1 Rsa1.0_06247.1_g00002.1 Rsa1.0_01336.1_g00007.1 Rsa1.0_01338.1_g00004.1 Rsa1.0_05539.1_g00002.1 Rsa1.0_00341.1_g00003.1 Rsa1.0_00100.1_g00037.1 Rsa1.0_00688.1_g00005.1 Rsa1.0_06600.1_g00005.1 Rsa1.0_06229.1_g00002.1 Rsa1.0_03022.1_g00004.1 Rsa1.0_02785.1_g00004.1 Rsa1.0_04037.1_g00001.1 Rsa1.0_05108.1_g00002.1 Rsa1.0_02625.1_g00002.1 Rsa1.0_00108.1_g00078.1 Rsa1.0_06803.1_g00003.1 Rsa1.0_02000.1_g00005.1 Rsa1.0_00328.1_g00014.1 Rsa1.0_02591.1_g00002.1 Rsa1.0_00213.1_g00017.1 Rsa1.0_02594.1_g00005.1
Rsa1.0_06537.1_g00001.1 Rsa1.0_04590.1_g00003.1 Rsa1.0_00335.1_g00014.1 Rsa1.0_02092.1_g00004.1 Rsa1.0_03037.1_g00009.1 Rsa1.0_00871.1_g00004.1 Rsa1.0_00945.1_g00006.1 Rsa1.0_01719.1_g00003.1 Rsa1.0_00759.1_g00014.1 Rsa1.0_00371.1_g00003.1 Rsa1.0_00116.1_g00023.1 Rsa1.0_01964.1_g00002.1 Rsa1.0_01234.1_g00008.1 Rsa1.0_00166.1_g00021.1 Rsa1.0_02663.1_g00007.1 Rsa1.0_00258.1_g00007.1 Rsa1.0_01560.1_g00005.1 Rsa1.0_03594.1_g00004.1 Rsa1.0_00198.1_g00031.1 Rsa1.0_00076.1_g00015.1 Rsa1.0_00605.1_g00002.1 Rsa1.0_00202.1_g00001.1 Rsa1.0_00415.1_g00003.1 Rsa1.0_01108.1_g00005.1 Rsa1.0_00092.1_g00008.1
Rsa1.0_01433.1_g00009.1 Rsa1.0_03077.1_g00003.1 Rsa1.0_04225.1_g00001.1 Rsa1.0_01112.1_g00002.1 Rsa1.0_01313.1_g00001.1 Rsa1.0_00131.1_g00051.1 Rsa1.0_00284.1_g00009.1 Rsa1.0_00210.1_g00006.1 Rsa1.0_01484.1_g00004.1 Rsa1.0_03042.1_g00005.1 Rsa1.0_00817.1_g00014.1 Rsa1.0_03316.1_g00002.1 Rsa1.0_00497.1_g00012.1 Rsa1.0_00524.1_g00009.1 Rsa1.0_00002.1_g00056.1 Rsa1.0_02236.1_g00004.1 Rsa1.0_00970.1_g00004.1 Rsa1.0_00040.1_g00035.1 Rsa1.0_00197.1_g00007.1 Rsa1.0_00100.1_g00030.1 Rsa1.0_01620.1_g00003.1 Rsa1.0_00748.1_g00018.1 Rsa1.0_06166.1_g00001.1 Rsa1.0_00594.1_g00004.1 Rsa1.0_05081.1_g00003.1
Rsa1.0_03818.1_g00003.1 Rsa1.0_00728.1_g00007.1 Rsa1.0_00833.1_g00001.1 Rsa1.0_02648.1_g00005.1 Rsa1.0_00302.1_g00010.1 Rsa1.0_01553.1_g00002.1 Rsa1.0_00127.1_g00016.1 Rsa1.0_01215.1_g00006.1 Rsa1.0_01926.1_g00003.1 Rsa1.0_00018.1_g00069.1 Rsa1.0_01998.1_g00004.1 Rsa1.0_01136.1_g00003.1 Rsa1.0_02185.1_g00003.1 Rsa1.0_00135.1_g00022.1 Rsa1.0_00899.1_g00007.1 Rsa1.0_01485.1_g00008.1 Rsa1.0_00055.1_g00030.1 Rsa1.0_04233.1_g00001.1 Rsa1.0_01719.1_g00001.1 Rsa1.0_00224.1_g00031.1 Rsa1.0_00031.1_g00014.1 Rsa1.0_03094.1_g00001.1 Rsa1.0_00147.1_g00018.1 Rsa1.0_00879.1_g00011.1 Rsa1.0_00940.1_g00002.1
Rsa1.0_00043.1_g00037.1 Rsa1.0_00346.1_g00010.1 Rsa1.0_03148.1_g00005.1 Rsa1.0_00938.1_g00007.1 Rsa1.0_02588.1_g00004.1 Rsa1.0_00252.1_g00010.1 Rsa1.0_04747.1_g00004.1 Rsa1.0_01023.1_g00009.1 Rsa1.0_00759.1_g00013.1 Rsa1.0_00114.1_g00001.1 Rsa1.0_02110.1_g00003.1 Rsa1.0_00569.1_g00003.1 Rsa1.0_00465.1_g00010.1 Rsa1.0_00816.1_g00037.1 Rsa1.0_01840.1_g00002.1 Rsa1.0_00866.1_g00011.1 Rsa1.0_02105.1_g00011.1 Rsa1.0_00546.1_g00002.1 Rsa1.0_00039.1_g00049.1 Rsa1.0_03223.1_g00004.1 Rsa1.0_00896.1_g00003.1 Rsa1.0_01101.1_g00009.1 Rsa1.0_03452.1_g00001.1 Rsa1.0_04292.1_g00002.1 Rsa1.0_00237.1_g00001.1
Rsa1.0_00034.1_g00030.1 Rsa1.0_02316.1_g00002.1 Rsa1.0_06002.1_g00003.1 Rsa1.0_00037.1_g00020.1 Rsa1.0_01476.1_g00011.1 Rsa1.0_02039.1_g00004.1 Rsa1.0_00017.1_g00002.1 Rsa1.0_05015.1_g00001.1 Rsa1.0_00654.1_g00007.1 Rsa1.0_02851.1_g00005.1 Rsa1.0_00094.1_g00009.1 Rsa1.0_01602.1_g00006.1 Rsa1.0_01127.1_g00011.1 Rsa1.0_02916.1_g00003.1 Rsa1.0_06940.1_g00002.1 Rsa1.0_00100.1_g00033.1 Rsa1.0_00033.1_g00038.1 Rsa1.0_00028.1_g00051.1 Rsa1.0_02128.1_g00007.1 Rsa1.0_00593.1_g00024.1 Rsa1.0_00989.1_g00005.1 Rsa1.0_00869.1_g00010.1 Rsa1.0_05947.1_g00005.1 Rsa1.0_04944.1_g00001.1 Rsa1.0_00195.1_g00011.1
Rsa1.0_00064.1_g00052.1 Rsa1.0_05875.1_g00003.1 Rsa1.0_02821.1_g00001.1 Rsa1.0_00374.1_g00022.1 Rsa1.0_02852.1_g00003.1 Rsa1.0_00556.1_g00026.1 Rsa1.0_01282.1_g00004.1 Rsa1.0_00293.1_g00018.1 Rsa1.0_00261.1_g00002.1 Rsa1.0_00211.1_g00039.1 Rsa1.0_01656.1_g00003.1 Rsa1.0_02160.1_g00005.1 Rsa1.0_04379.1_g00004.1 Rsa1.0_00044.1_g00018.1 Rsa1.0_00737.1_g00011.1 Rsa1.0_01899.1_g00006.1 Rsa1.0_00107.1_g00057.1 Rsa1.0_00054.1_g00005.1 Rsa1.0_00837.1_g00008.1 Rsa1.0_02506.1_g00002.1 Rsa1.0_03019.1_g00003.1 Rsa1.0_01525.1_g00001.1 Rsa1.0_04296.1_g00001.1 Rsa1.0_00503.1_g00023.1 Rsa1.0_05051.1_g00002.1
Rsa1.0_05884.1_g00002.1 Rsa1.0_02350.1_g00004.1 Rsa1.0_00387.1_g00039.1 Rsa1.0_04318.1_g00003.1 Rsa1.0_01155.1_g00007.1 Rsa1.0_00363.1_g00002.1 Rsa1.0_00073.1_g00027.1 Rsa1.0_00556.1_g00012.1 Rsa1.0_00832.1_g00005.1 Rsa1.0_01416.1_g00005.1 Rsa1.0_00327.1_g00021.1 Rsa1.0_00025.1_g00028.1 Rsa1.0_01707.1_g00003.1 Rsa1.0_00321.1_g00013.1 Rsa1.0_00493.1_g00013.1 Rsa1.0_02313.1_g00001.1 Rsa1.0_00575.1_g00011.1 Rsa1.0_00550.1_g00014.1 Rsa1.0_00009.1_g00060.1 Rsa1.0_03932.1_g00001.1 Rsa1.0_00617.1_g00011.1 Rsa1.0_01058.1_g00010.1 Rsa1.0_05797.1_g00001.1 Rsa1.0_00142.1_g00016.1 Rsa1.0_01719.1_g00002.1
Rsa1.0_04013.1_g00003.1 Rsa1.0_01100.1_g00002.1 Rsa1.0_01430.1_g00008.1 Rsa1.0_00016.1_g00048.1 Rsa1.0_01549.1_g00001.1 Rsa1.0_00550.1_g00013.1 Rsa1.0_00159.1_g00026.1 Rsa1.0_04776.1_g00003.1 Rsa1.0_00592.1_g00012.1 Rsa1.0_00008.1_g00016.1 Rsa1.0_00087.1_g00109.1 Rsa1.0_02405.1_g00005.1 Rsa1.0_05823.1_g00004.1 Rsa1.0_02628.1_g00001.1 Rsa1.0_02811.1_g00006.1 Rsa1.0_00111.1_g00047.1 Rsa1.0_00224.1_g00029.1 Rsa1.0_03304.1_g00004.1 Rsa1.0_00952.1_g00001.1 Rsa1.0_03948.1_g00001.1 Rsa1.0_01745.1_g00001.1 Rsa1.0_01993.1_g00002.1 Rsa1.0_06547.1_g00002.1 Rsa1.0_00877.1_g00005.1 Rsa1.0_01696.1_g00008.1
Rsa1.0_00707.1_g00026.1 Rsa1.0_02316.1_g00003.1 Rsa1.0_00496.1_g00005.1 Rsa1.0_00660.1_g00005.1 Rsa1.0_00545.1_g00009.1 Rsa1.0_00014.1_g00023.1 Rsa1.0_04852.1_g00005.1 Rsa1.0_02030.1_g00010.1 Rsa1.0_01478.1_g00002.1 Rsa1.0_00033.1_g00056.1 Rsa1.0_02774.1_g00007.1 Rsa1.0_01100.1_g00001.1 Rsa1.0_00171.1_g00018.1 Rsa1.0_00065.1_g00034.1 Rsa1.0_01147.1_g00001.1 Rsa1.0_04005.1_g00005.1 Rsa1.0_00151.1_g00002.1 Rsa1.0_00553.1_g00005.1 Rsa1.0_00114.1_g00003.1 Rsa1.0_01184.1_g00009.1 Rsa1.0_00010.1_g00002.1 Rsa1.0_00777.1_g00006.1 Rsa1.0_02834.1_g00004.1 Rsa1.0_00169.1_g00006.1 Rsa1.0_01876.1_g00004.1
Rsa1.0_02884.1_g00005.1 Rsa1.0_00727.1_g00005.1 Rsa1.0_03727.1_g00002.1 Rsa1.0_00382.1_g00016.1 Rsa1.0_02910.1_g00004.1 Rsa1.0_05864.1_g00003.1 Rsa1.0_00561.1_g00009.1 Rsa1.0_04369.1_g00004.1 Rsa1.0_00204.1_g00015.1 Rsa1.0_00853.1_g00001.1 Rsa1.0_00035.1_g00016.1 Rsa1.0_00483.1_g00009.1 Rsa1.0_04178.1_g00004.1 Rsa1.0_00052.1_g00003.1 Rsa1.0_02199.1_g00004.1 Rsa1.0_01118.1_g00003.1 Rsa1.0_00136.1_g00026.1 Rsa1.0_01334.1_g00003.1 Rsa1.0_00020.1_g00047.1 Rsa1.0_01213.1_g00005.1 Rsa1.0_02396.1_g00002.1 Rsa1.0_01142.1_g00008.1 Rsa1.0_00180.1_g00022.1 Rsa1.0_00618.1_g00008.1 Rsa1.0_03517.1_g00004.1
Rsa1.0_00014.1_g00022.1 Rsa1.0_00047.1_g00023.1 Rsa1.0_00741.1_g00003.1 Rsa1.0_00434.1_g00001.1 Rsa1.0_00552.1_g00004.1 Rsa1.0_00121.1_g00028.1 Rsa1.0_01513.1_g00009.1 Rsa1.0_00796.1_g00013.1 Rsa1.0_05885.1_g00002.1 Rsa1.0_00363.1_g00007.1 Rsa1.0_04894.1_g00004.1 Rsa1.0_02955.1_g00005.1 Rsa1.0_01951.1_g00004.1 Rsa1.0_01335.1_g00005.1 Rsa1.0_01709.1_g00005.1 Rsa1.0_03021.1_g00003.1 Rsa1.0_00218.1_g00018.1 Rsa1.0_00088.1_g00004.1 Rsa1.0_03521.1_g00009.1 Rsa1.0_00860.1_g00009.1 Rsa1.0_00045.1_g00005.1 Rsa1.0_02377.1_g00005.1 Rsa1.0_03382.1_g00002.1 Rsa1.0_00482.1_g00003.1 Rsa1.0_00910.1_g00014.1
Rsa1.0_00778.1_g00012.1 Rsa1.0_02000.1_g00004.1 Rsa1.0_00798.1_g00009.1 Rsa1.0_00843.1_g00012.1 Rsa1.0_00055.1_g00010.1 Rsa1.0_01127.1_g00010.1 Rsa1.0_01084.1_g00001.1 Rsa1.0_04375.1_g00003.1 Rsa1.0_00030.1_g00043.1 Rsa1.0_02064.1_g00006.1 Rsa1.0_01197.1_g00007.1 Rsa1.0_00112.1_g00032.1 Rsa1.0_00383.1_g00005.1 Rsa1.0_00542.1_g00006.1 Rsa1.0_02867.1_g00005.1 Rsa1.0_00087.1_g00093.1 Rsa1.0_00099.1_g00009.1 Rsa1.0_00990.1_g00007.1 Rsa1.0_00642.1_g00017.1 Rsa1.0_00296.1_g00006.1 Rsa1.0_02798.1_g00002.1 Rsa1.0_01626.1_g00005.1 Rsa1.0_00076.1_g00001.1 Rsa1.0_00204.1_g00028.1 Rsa1.0_02506.1_g00007.1
Rsa1.0_03862.1_g00001.1 Rsa1.0_00107.1_g00060.1 Rsa1.0_02643.1_g00001.1 Rsa1.0_00380.1_g00021.1 Rsa1.0_00212.1_g00007.1 Rsa1.0_03971.1_g00006.1 Rsa1.0_01682.1_g00009.1 Rsa1.0_02550.1_g00003.1 Rsa1.0_01908.1_g00005.1 Rsa1.0_01388.1_g00004.1 Rsa1.0_01992.1_g00004.1 Rsa1.0_04010.1_g00001.1 Rsa1.0_01008.1_g00003.1 Rsa1.0_00363.1_g00011.1 Rsa1.0_01824.1_g00006.1 Rsa1.0_00179.1_g00033.1 Rsa1.0_01077.1_g00010.1 Rsa1.0_01119.1_g00015.1 Rsa1.0_00066.1_g00017.1 Rsa1.0_05545.1_g00002.1 Rsa1.0_03413.1_g00002.1 Rsa1.0_01936.1_g00007.1 Rsa1.0_00582.1_g00005.1 Rsa1.0_03834.1_g00004.1 Rsa1.0_05081.1_g00002.1
Rsa1.0_00130.1_g00023.1 Rsa1.0_00883.1_g00013.1 Rsa1.0_00121.1_g00023.1 Rsa1.0_00576.1_g00007.1 Rsa1.0_02020.1_g00024.1 Rsa1.0_05354.1_g00001.1 Rsa1.0_00017.1_g00019.1 Rsa1.0_00468.1_g00001.1 Rsa1.0_00394.1_g00025.1 Rsa1.0_01044.1_g00005.1 Rsa1.0_04855.1_g00003.1 Rsa1.0_01029.1_g00010.1 Rsa1.0_00389.1_g00004.1 Rsa1.0_04218.1_g00007.1 Rsa1.0_00734.1_g00013.1 Rsa1.0_01895.1_g00004.1 Rsa1.0_04266.1_g00001.1 Rsa1.0_00034.1_g00011.1 Rsa1.0_00873.1_g00006.1 Rsa1.0_01340.1_g00007.1 Rsa1.0_00112.1_g00025.1 Rsa1.0_00179.1_g00062.1 Rsa1.0_01731.1_g00006.1 Rsa1.0_04852.1_g00006.1 Rsa1.0_00418.1_g00018.1
Rsa1.0_00067.1_g00026.1 Rsa1.0_00860.1_g00005.1 Rsa1.0_00357.1_g00011.1 Rsa1.0_05428.1_g00001.1 Rsa1.0_02625.1_g00004.1 Rsa1.0_00047.1_g00024.1 Rsa1.0_00576.1_g00013.1 Rsa1.0_00325.1_g00009.1 Rsa1.0_03500.1_g00003.1 Rsa1.0_00237.1_g00033.1 Rsa1.0_00888.1_g00013.1 Rsa1.0_01292.1_g00009.1 Rsa1.0_02589.1_g00008.1 Rsa1.0_02340.1_g00002.1 Rsa1.0_00654.1_g00003.1 Rsa1.0_02114.1_g00004.1 Rsa1.0_02625.1_g00012.1 Rsa1.0_00284.1_g00027.1 Rsa1.0_06092.1_g00004.1 Rsa1.0_02625.1_g00001.1 Rsa1.0_00772.1_g00008.1 Rsa1.0_06298.1_g00003.1 Rsa1.0_01490.1_g00002.1 Rsa1.0_03138.1_g00004.1 Rsa1.0_00069.1_g00038.1
Rsa1.0_00457.1_g00038.1 Rsa1.0_02840.1_g00002.1 Rsa1.0_00044.1_g00048.1 Rsa1.0_00739.1_g00002.1 Rsa1.0_00089.1_g00004.1 Rsa1.0_00370.1_g00007.1 Rsa1.0_00703.1_g00003.1 Rsa1.0_02808.1_g00001.1 Rsa1.0_00496.1_g00006.1 Rsa1.0_00009.1_g00046.1 Rsa1.0_00387.1_g00002.1 Rsa1.0_01156.1_g00005.1 Rsa1.0_00891.1_g00002.1 Rsa1.0_00632.1_g00014.1 Rsa1.0_00075.1_g00013.1 Rsa1.0_02302.1_g00001.1 Rsa1.0_00784.1_g00010.1 Rsa1.0_00116.1_g00003.1 Rsa1.0_01693.1_g00002.1 Rsa1.0_02673.1_g00007.1 Rsa1.0_03448.1_g00006.1 Rsa1.0_02652.1_g00001.1 Rsa1.0_02116.1_g00003.1 Rsa1.0_03434.1_g00006.1 Rsa1.0_02711.1_g00006.1
Rsa1.0_00312.1_g00008.1 Rsa1.0_01806.1_g00008.1 Rsa1.0_01051.1_g00002.1 Rsa1.0_04700.1_g00002.1 Rsa1.0_02170.1_g00008.1 Rsa1.0_00001.1_g00069.1 Rsa1.0_01651.1_g00001.1 Rsa1.0_00129.1_g00024.1 Rsa1.0_02582.1_g00001.1 Rsa1.0_00031.1_g00022.1 Rsa1.0_00427.1_g00011.1 Rsa1.0_01296.1_g00011.1 Rsa1.0_03786.1_g00003.1 Rsa1.0_00008.1_g00029.1 Rsa1.0_01656.1_g00006.1 Rsa1.0_01174.1_g00003.1 Rsa1.0_04833.1_g00005.1 Rsa1.0_00154.1_g00034.1 Rsa1.0_00653.1_g00008.1 Rsa1.0_01044.1_g00002.1 Rsa1.0_02911.1_g00007.1 Rsa1.0_02037.1_g00004.1 Rsa1.0_05785.1_g00001.1 Rsa1.0_00145.1_g00020.1 Rsa1.0_03756.1_g00008.1
Rsa1.0_00360.1_g00014.1 Rsa1.0_00088.1_g00030.1 Rsa1.0_01450.1_g00012.1 Rsa1.0_00087.1_g00051.1 Rsa1.0_04773.1_g00001.1 Rsa1.0_05168.1_g00003.1 Rsa1.0_00359.1_g00003.1 Rsa1.0_00253.1_g00026.1 Rsa1.0_00677.1_g00009.1 Rsa1.0_00546.1_g00003.1 Rsa1.0_01272.1_g00005.1 Rsa1.0_03741.1_g00003.1 Rsa1.0_01541.1_g00002.1 Rsa1.0_01168.1_g00011.1 Rsa1.0_04573.1_g00004.1 Rsa1.0_04062.1_g00004.1 Rsa1.0_01833.1_g00002.1 Rsa1.0_03813.1_g00001.1 Rsa1.0_02287.1_g00001.1 Rsa1.0_02872.1_g00004.1 Rsa1.0_00460.1_g00023.1 Rsa1.0_00020.1_g00012.1 Rsa1.0_02570.1_g00001.1 Rsa1.0_00015.1_g00069.1 Rsa1.0_00056.1_g00068.1
Rsa1.0_01434.1_g00007.1 Rsa1.0_05372.1_g00001.1 Rsa1.0_00466.1_g00011.1 Rsa1.0_05823.1_g00003.1 Rsa1.0_00233.1_g00005.1 Rsa1.0_02869.1_g00004.1 Rsa1.0_00176.1_g00027.1 Rsa1.0_00051.1_g00017.1 Rsa1.0_00795.1_g00010.1 Rsa1.0_00358.1_g00015.1 Rsa1.0_01462.1_g00007.1 Rsa1.0_00026.1_g00056.1 Rsa1.0_04110.1_g00003.1 Rsa1.0_06109.1_g00001.1 Rsa1.0_00122.1_g00011.1 Rsa1.0_00321.1_g00014.1 Rsa1.0_00907.1_g00003.1 Rsa1.0_00381.1_g00007.1 Rsa1.0_01137.1_g00007.1 Rsa1.0_01469.1_g00010.1 Rsa1.0_06002.1_g00002.1 Rsa1.0_00053.1_g00025.1 Rsa1.0_00920.1_g00017.1 Rsa1.0_05015.1_g00002.1 Rsa1.0_00538.1_g00001.1
Rsa1.0_02381.1_g00004.1 Rsa1.0_00525.1_g00017.1 Rsa1.0_00642.1_g00018.1 Rsa1.0_03912.1_g00004.1 Rsa1.0_00295.1_g00005.1 Rsa1.0_04552.1_g00001.1 Rsa1.0_00097.1_g00021.1 Rsa1.0_00462.1_g00001.1 Rsa1.0_00663.1_g00010.1 Rsa1.0_00059.1_g00029.1 Rsa1.0_00951.1_g00011.1 Rsa1.0_00047.1_g00027.1 Rsa1.0_00065.1_g00057.1 Rsa1.0_00218.1_g00031.1 Rsa1.0_02420.1_g00003.1 Rsa1.0_00627.1_g00008.1 Rsa1.0_00441.1_g00007.1 Rsa1.0_03786.1_g00004.1 Rsa1.0_01008.1_g00002.1 Rsa1.0_01183.1_g00005.1 Rsa1.0_00116.1_g00031.1 Rsa1.0_00179.1_g00011.1 Rsa1.0_01798.1_g00004.1 Rsa1.0_01439.1_g00001.1 Rsa1.0_06047.1_g00004.1
Rsa1.0_00575.1_g00006.1 Rsa1.0_00424.1_g00012.1 Rsa1.0_00937.1_g00001.1 Rsa1.0_03524.1_g00004.1 Rsa1.0_00457.1_g00007.1 Rsa1.0_00626.1_g00007.1 Rsa1.0_00660.1_g00004.1 Rsa1.0_00178.1_g00007.1 Rsa1.0_06175.1_g00001.1 Rsa1.0_02810.1_g00005.1 Rsa1.0_02783.1_g00002.1 Rsa1.0_00011.1_g00017.1 Rsa1.0_06390.1_g00002.1 Rsa1.0_01018.1_g00008.1 Rsa1.0_02407.1_g00002.1 Rsa1.0_00383.1_g00036.1 Rsa1.0_01974.1_g00002.1 Rsa1.0_00960.1_g00001.1 Rsa1.0_01537.1_g00011.1 Rsa1.0_02028.1_g00007.1 Rsa1.0_00191.1_g00006.1 Rsa1.0_00116.1_g00020.1 Rsa1.0_00107.1_g00067.1 Rsa1.0_00697.1_g00005.1 Rsa1.0_00064.1_g00013.1
Rsa1.0_00939.1_g00016.1 Rsa1.0_00880.1_g00012.1 Rsa1.0_00081.1_g00026.1 Rsa1.0_01023.1_g00003.1 Rsa1.0_00083.1_g00035.1 Rsa1.0_02648.1_g00006.1 Rsa1.0_03101.1_g00002.1 Rsa1.0_00437.1_g00007.1 Rsa1.0_04314.1_g00001.1 Rsa1.0_01595.1_g00010.1 Rsa1.0_01626.1_g00008.1 Rsa1.0_00844.1_g00008.1 Rsa1.0_04184.1_g00002.1 Rsa1.0_00087.1_g00060.1 Rsa1.0_00914.1_g00012.1 Rsa1.0_02966.1_g00006.1 Rsa1.0_02039.1_g00003.1 Rsa1.0_01466.1_g00010.1 Rsa1.0_00069.1_g00041.1 Rsa1.0_00930.1_g00004.1 Rsa1.0_00016.1_g00039.1 Rsa1.0_00917.1_g00006.1 Rsa1.0_00184.1_g00007.1 Rsa1.0_00116.1_g00037.1 Rsa1.0_00014.1_g00004.1
Rsa1.0_00123.1_g00058.1 Rsa1.0_01964.1_g00010.1 Rsa1.0_00025.1_g00030.1 Rsa1.0_00244.1_g00015.1 Rsa1.0_01923.1_g00004.1 Rsa1.0_00466.1_g00006.1 Rsa1.0_03007.1_g00005.1 Rsa1.0_00920.1_g00027.1 Rsa1.0_00001.1_g00065.1 Rsa1.0_02346.1_g00005.1 Rsa1.0_01942.1_g00001.1 Rsa1.0_02516.1_g00001.1 Rsa1.0_00825.1_g00005.1 Rsa1.0_00211.1_g00013.1 Rsa1.0_00577.1_g00025.1 Rsa1.0_00006.1_g00062.1 Rsa1.0_00204.1_g00013.1 Rsa1.0_02008.1_g00008.1 Rsa1.0_02500.1_g00003.1 Rsa1.0_00093.1_g00011.1 Rsa1.0_00829.1_g00019.1 Rsa1.0_00196.1_g00016.1 Rsa1.0_00024.1_g00019.1 Rsa1.0_00010.1_g00032.1 Rsa1.0_04651.1_g00002.1
Rsa1.0_00734.1_g00011.1 Rsa1.0_00126.1_g00016.1 Rsa1.0_01472.1_g00002.1 Rsa1.0_01281.1_g00009.1 Rsa1.0_00006.1_g00042.1 Rsa1.0_00708.1_g00003.1 Rsa1.0_03634.1_g00009.1 Rsa1.0_00006.1_g00066.1 Rsa1.0_00377.1_g00003.1 Rsa1.0_00112.1_g00016.1 Rsa1.0_01172.1_g00008.1 Rsa1.0_02586.1_g00001.1 Rsa1.0_00223.1_g00001.1 Rsa1.0_00645.1_g00019.1 Rsa1.0_00198.1_g00001.1 Rsa1.0_06721.1_g00001.1 Rsa1.0_03275.1_g00006.1 Rsa1.0_01661.1_g00004.1 Rsa1.0_01351.1_g00003.1 Rsa1.0_00117.1_g00013.1 Rsa1.0_03890.1_g00007.1 Rsa1.0_02426.1_g00002.1 Rsa1.0_02727.1_g00001.1 Rsa1.0_04310.1_g00004.1 Rsa1.0_00161.1_g00022.1
Rsa1.0_00273.1_g00047.1 Rsa1.0_00706.1_g00019.1 Rsa1.0_00360.1_g00016.1 Rsa1.0_00935.1_g00005.1 Rsa1.0_01034.1_g00011.1 Rsa1.0_00339.1_g00006.1 Rsa1.0_01211.1_g00005.1 Rsa1.0_00572.1_g00011.1 Rsa1.0_00658.1_g00004.1 Rsa1.0_01192.1_g00004.1 Rsa1.0_04199.1_g00002.1 Rsa1.0_01430.1_g00007.1 Rsa1.0_00019.1_g00070.1 Rsa1.0_01521.1_g00015.1 Rsa1.0_02428.1_g00002.1 Rsa1.0_00128.1_g00004.1 Rsa1.0_00991.1_g00017.1 Rsa1.0_00095.1_g00014.1 Rsa1.0_03282.1_g00001.1 Rsa1.0_00454.1_g00010.1 Rsa1.0_01800.1_g00001.1 Rsa1.0_00711.1_g00013.1 Rsa1.0_00873.1_g00003.1 Rsa1.0_00165.1_g00007.1 Rsa1.0_00866.1_g00002.1
Rsa1.0_00019.1_g00065.1 Rsa1.0_00390.1_g00011.1 Rsa1.0_00601.1_g00009.1 Rsa1.0_00204.1_g00018.1 Rsa1.0_00088.1_g00003.1 Rsa1.0_00020.1_g00015.1 Rsa1.0_00303.1_g00022.1 Rsa1.0_01591.1_g00015.1 Rsa1.0_01126.1_g00005.1 Rsa1.0_06509.1_g00001.1 Rsa1.0_00178.1_g00002.1 Rsa1.0_02896.1_g00004.1 Rsa1.0_02937.1_g00007.1 Rsa1.0_00734.1_g00010.1 Rsa1.0_01896.1_g00004.1 Rsa1.0_01933.1_g00001.1 Rsa1.0_02107.1_g00008.1 Rsa1.0_03756.1_g00003.1 Rsa1.0_00111.1_g00053.1 Rsa1.0_00926.1_g00025.1 Rsa1.0_03261.1_g00003.1 Rsa1.0_04741.1_g00001.1 Rsa1.0_00137.1_g00017.1 Rsa1.0_01023.1_g00002.1 Rsa1.0_01149.1_g00007.1
Rsa1.0_01411.1_g00005.1 Rsa1.0_00541.1_g00006.1 Rsa1.0_00140.1_g00007.1 Rsa1.0_00038.1_g00047.1 Rsa1.0_00739.1_g00004.1 Rsa1.0_00915.1_g00022.1 Rsa1.0_00128.1_g00029.1 Rsa1.0_01509.1_g00009.1 Rsa1.0_00288.1_g00005.1 Rsa1.0_00283.1_g00010.1 Rsa1.0_02853.1_g00006.1 Rsa1.0_01419.1_g00008.1 Rsa1.0_00039.1_g00006.1 Rsa1.0_02470.1_g00001.1 Rsa1.0_04632.1_g00003.1 Rsa1.0_01146.1_g00007.1 Rsa1.0_00156.1_g00008.1 Rsa1.0_00059.1_g00003.1 Rsa1.0_00842.1_g00001.1 Rsa1.0_00451.1_g00038.1 Rsa1.0_05884.1_g00003.1 Rsa1.0_00302.1_g00020.1 Rsa1.0_00464.1_g00016.1 Rsa1.0_01729.1_g00003.1 Rsa1.0_00249.1_g00006.1
Rsa1.0_00170.1_g00009.1 Rsa1.0_01464.1_g00003.1 Rsa1.0_00926.1_g00017.1 Rsa1.0_00005.1_g00022.1 Rsa1.0_00626.1_g00003.1

Regulon: Rsa1.0_00051.1_g00025.1 targets
